Organism: Martinezella jaguaris. Proteins placed by automatic annotation (unreviewed entries).

Sub-pathway: phosphatidylethanolamine from CDP-diacylglycerol
Step 2 of 2: phosphatidylserine decarboxylase (EC 4.1.1.65). Genes: psd (CCGE525_07165, A0A387FTD7)
  a 1,2-diacyl-sn-glycero-3-phospho-L-serine + H(+) = a 1,2-diacyl-sn-glycero-3-phosphoethanolamine + CO2 [RHEA:20828]

Pathway: phosphatidylethanolamine biosynthesis (phospholipid metabolism) in Martinezella jaguaris.
